EMBL GEMs Leptospirillum ferrooxidans C2 3: Murein Biosynthesis
Organism: Leptospirillum ferrooxidans C2 3
9 reactions and 6 genes.
The model file names no subsystems; reactions are grouped by the subsystem or pathway that their identifiers have in BiGG, VMH, KEGG or MetaCyc, so a group may be only a fragment of its pathway.

reaction | equation | compartment | EC | gene rule | PMID
Murein D,D-carboxypeptidase (murein5p3p) (periplasm) | H2O + Two linked disacharide pentapeptide and tripeptide murein units (uncrosslinked, middle of chain) => D-Alanine + Two linked disacharide tetrapeptide and tripeptide murein units (uncrosslinked, middle of chain) | periplasm | 3.4.16.4 | - | -
Murein polymerizing transglycosylase | 2 Undecaprenyl-diphospho-N-acetylmuramoyl-(N-acetylglucosamine)-L-ala-D-glu-meso-2,6-diaminopimeloyl-D-ala-D-ala [cytosol] => 2 H+ [cytosol] + 2 Undecaprenyl diphosphate [cytosol] + Two linked disacharide pentapeptide murein units (uncrosslinked, middle of chain) [periplasm] | several | - | WP_014448276.1 or WP_014449956.1 or WP_014450227.1 or (WP_014448673.1 and WP_014450227.1) | -
Murein crosslinking transpeptidase 1A:(A2pm->D-ala) (periplasm) | Two linked disacharide pentapeptide murein units (uncrosslinked, middle of chain) => D-Alanine + Two disacharide linked murein units, pentapeptide crosslinked tetrapeptide (A2pm->D-ala) (middle of chain) | periplasm | - | WP_014449161.1 or WP_014450227.1 or WP_014450320.1 | -
Murein D,D-carboxypeptidase (murein5px4p) (periplasm) | H2O + Two disacharide linked murein units, pentapeptide crosslinked tetrapeptide (A2pm->D-ala) (middle of chain) => D-Alanine + Two disacharide linked murein units, tetrapeptide corsslinked tetrapeptide (A2pm->D-ala) (middle of chain) | periplasm | 3.4.16.4 | - | -
Murein crosslinking transpeptidase 1B:(A2pm->A2pm) (periplasm) | Two linked disacharide pentapeptide murein units (uncrosslinked, middle of chain) => D-Alanyl-D-alanine + Two disacharide linked murein units, pentapeptide corsslinked tripeptide (A2pm->A2pm) (middle of chain) | periplasm | - | WP_014449161.1 or WP_014450227.1 or WP_014450320.1 | -
Murein L,D-carboxypeptidase (murein5px3p) (periplasm) | H2O + Two disacharide linked murein units, pentapeptide corsslinked tripeptide (A2pm->A2pm) (middle of chain) => D-Alanyl-D-alanine + Two disacharide linked murein units, tripeptide crosslinked tripeptide (A2pm->A2pm) (middle of chain) | periplasm | 3.4.17.13 | - | -
Murein polymerizing transglycosylase 2 (three linked units) | Undecaprenyl-diphospho-N-acetylmuramoyl-(N-acetylglucosamine)-L-ala-D-glu-meso-2,6-diaminopimeloyl-D-ala-D-ala [cytosol] + Two linked disacharide pentapeptide murein units (uncrosslinked, middle of chain) [periplasm] => H+ [cytosol] + Undecaprenyl diphosphate [cytosol] + Three linked disacharide pentapeptide murein units (uncrosslinked, middle of chain) [periplasm] | several | - | WP_014450227.1 or (WP_014448673.1 and WP_014450227.1) | -
Murein crosslinking transpeptidase 1A:(A2pm->D-ala) (periplasm) | Three linked disacharide pentapeptide murein units (uncrosslinked, middle of chain) => 2 D-Alanine + Three disacharide linked murein units (pentapeptide crosslinked tetrapeptide (A2pm->D-ala) tetrapeptide corsslinked tetrapeptide (A2pm->D-ala)) (middle of chain) | periplasm | - | WP_014449161.1 or WP_014450227.1 or WP_014450320.1 | -
Murein D,D-carboxypeptidase (murein5px4px4p) (periplasm) | H2O + Three disacharide linked murein units (pentapeptide crosslinked tetrapeptide (A2pm->D-ala) tetrapeptide corsslinked tetrapeptide (A2pm->D-ala)) (middle of chain) => D-Alanine + Three disacharide linked murein units (tetrapeptide crosslinked tetrapeptide (A2pm->D-ala) & tetrapeptide corsslinked tetrapeptide (A2pm->D-ala)) (middle of chain) | periplasm | 3.4.16.4 | - | -